A KEGG organism pathway
Organism: Bdellovibrio sp. qaytius (Prokaryotes > Bacteria > Bdellovibrionota > Bdellovibrio)
The steps and any description are KEGG's general ones. This genome's genes are matched to them by orthology.

Reaction sequence 1
1. L-Methionine => S-Adenosyl-L-methionine. Orthophosphate + Diphosphate + S-Adenosyl-L-methionine <=> ATP + L-Methionine + H2O (R00177, EC 2.5.1.6). Catalysed by S-adenosylmethionine synthetase: CIK05_03280.
2. S-Adenosyl-L-methionine => S-Adenosyl-L-homocysteine. S-Adenosyl-L-methionine + DNA cytosine <=> S-Adenosyl-L-homocysteine + 5-Methylcytosine in DNA (R04858, EC 2.1.1.37). Catalysed by DNA (cytosine-5)-methyltransferase 1: CIK05_11825.
3. S-Adenosyl-L-homocysteine => L-Homocysteine. S-Adenosyl-L-homocysteine + H2O <=> Adenosine + L-Homocysteine (R00192, EC 3.13.2.1). Catalysed by adenosylhomocysteinase: CIK05_05485.
4. L-Serine + L-Homocysteine => L-Cystathionine. L-Serine + L-Homocysteine <=> L-Cystathionine + H2O (R01290, EC 4.2.1.22). Catalysed by cystathionine beta-synthase: CIK05_15520.

Reaction sequence 2 (genes listed for only part of it)
1. Tetrahydrofolate <=> 5,10-Methylenetetrahydrofolate. 5,10-Methylenetetrahydrofolate + Glycine + H2O <=> Tetrahydrofolate + L-Serine (R00945, EC 2.1.2.1). Catalysed by glycine hydroxymethyltransferase: glyA (CIK05_08340).
2. 5,10-Methylenetetrahydrofolate <=> 5,10-Methenyltetrahydrofolate. 5,10-Methylenetetrahydrofolate + NADP+ <=> 5,10-Methenyltetrahydrofolate + NADPH (R01220, EC 1.5.1.5). Catalysed by methylenetetrahydrofolate dehydrogenase (NADP+) / methenyltetrahydrofolate cyclohydrolase: CIK05_13540.
3. 5,10-Methenyltetrahydrofolate <=> 10-Formyltetrahydrofolate. 5,10-Methenyltetrahydrofolate + H2O <=> 10-Formyltetrahydrofolate + H+ (R01655, EC 3.5.4.9). Catalysed by methylenetetrahydrofolate dehydrogenase (NADP+) / methenyltetrahydrofolate cyclohydrolase: CIK05_13540.
4. 10-Formyltetrahydrofolate <=> Tetrahydrofolate. Reaction R00943. No gene is listed for this step.

Further reactions
* L-Cystathionine => L-Cysteine. L-Cystathionine + H2O <=> L-Cysteine + Ammonia + 2-Oxobutanoate (R01001, EC 4.4.1.1). Catalysed by cystathionine gamma-lyase: CIK05_15515.
* 5-Methyltetrahydrofolate <=> Tetrahydrofolate. 5-Methyltetrahydrofolate + L-Homocysteine <=> Tetrahydrofolate + L-Methionine (R00946, EC 2.1.1.13). Catalysed by 5-methyltetrahydrofolate--homocysteine methyltransferase: CIK05_07200.
* Tetrahydrofolate <=> 5,10-Methylenetetrahydrofolate. [Protein]-S8-aminomethyldihydrolipoyllysine + Tetrahydrofolate <=> Dihydrolipoylprotein + 5,10-Methylenetetrahydrofolate + Ammonia (R04125, EC 2.1.2.10). Catalysed by glycine cleavage system T protein (aminomethyltransferase): gcvT (CIK05_13445).
* 5,10-Methylenetetrahydrofolate <=> Dihydrofolate. dUMP + 5,10-Methylenetetrahydrofolate <=> Dihydrofolate + dTMP (R02101, EC 2.1.1.45). Catalysed by thymidylate synthase: CIK05_03140.
* Dihydrofolate <=> Tetrahydrofolate. Tetrahydrofolate + NAD+ <=> Dihydrofolate + NADH + H+ (R00936, EC 1.5.1.3). Catalysed by dihydrofolate reductase: CIK05_03135.
* Dihydrofolate <=> Tetrahydrofolate. Tetrahydrofolate + NADP+ <=> Dihydrofolate + NADPH + H+ (R00939, EC 1.5.1.3). Catalysed by dihydrofolate reductase: CIK05_03135.
* 5,10-Methylenetetrahydrofolate => 5-Methyltetrahydrofolate. 5-Methyltetrahydrofolate + NAD+ <=> 5,10-Methylenetetrahydrofolate + NADH + H+ (R07168, EC 1.5.1.54). Catalysed by methylenetetrahydrofolate reductase (NADH): CIK05_07195.
* 5,10-Methenyltetrahydrofolate => Folinic acid. Folinic acid <=> 5,10-Methenyltetrahydrofolate + H2O (R02300, EC 2.1.2.10). Catalysed by glycine cleavage system T protein (aminomethyltransferase): gcvT.
* Folinic acid => 5,10-Methenyltetrahydrofolate. ATP + Folinic acid + H+ <=> ADP + Orthophosphate + 5,10-Methenyltetrahydrofolate (R02301, EC 6.3.3.2). Catalysed by 5-formyltetrahydrofolate cyclo-ligase: CIK05_04945.
* 5,10-Methenyltetrahydrofolate => Tetrahydrofolate. 5'-Phosphoribosylglycinamide + 5,10-Methenyltetrahydrofolate + H2O <=> 5'-Phosphoribosyl-N-formylglycinamide + Tetrahydrofolate (R04326, EC 2.1.2.2). Catalysed by phosphoribosylglycinamide formyltransferase 1: purN (CIK05_07865).
* 10-Formyltetrahydrofolate <=> Tetrahydrofolate. 10-Formyltetrahydrofolate + 5'-Phosphoribosylglycinamide <=> Tetrahydrofolate + 5'-Phosphoribosyl-N-formylglycinamide (R04325, EC 2.1.2.2). Catalysed by phosphoribosylglycinamide formyltransferase 1: purN.
* 10-Formyltetrahydrofolate <=> Tetrahydrofolate. 10-Formyltetrahydrofolate + 1-(5'-Phosphoribosyl)-5-amino-4-imidazolecarboxamide <=> Tetrahydrofolate + 1-(5'-Phosphoribosyl)-5-formamido-4-imidazolecarboxamide (R04560, EC 2.1.2.3). Catalysed by phosphoribosylaminoimidazolecarboxamide formyltransferase / IMP cyclohydrolase: CIK05_07880.
* Folate => Tetrahydrofolate. Tetrahydrofolate + 2 NAD+ <=> Folate + 2 NADH + 2 H+ (R00937, EC 1.5.1.3). Catalysed by dihydrofolate reductase: CIK05_03135.
* Folate => Tetrahydrofolate. Tetrahydrofolate + 2 NADP+ <=> Folate + 2 NADPH + 2 H+ (R00940, EC 1.5.1.3). Catalysed by dihydrofolate reductase: CIK05_03135.
* Folate <=> Dihydrofolate. Dihydrofolate + NAD+ <=> Folate + NADH + H+ (R02235, EC 1.5.1.3). Catalysed by dihydrofolate reductase: CIK05_03135.
* Folate <=> Dihydrofolate. Dihydrofolate + NADP+ <=> Folate + NADPH + H+ (R02236, EC 1.5.1.3). Catalysed by dihydrofolate reductase: CIK05_03135.

Other genes on the map
* gcvP (CIK05_13420): glycine dehydrogenase (aminomethyl-transferring) [K00281; EC 1.4.4.2]
* lpdA (CIK05_04840): dihydrolipoyl dehydrogenase [K00382; EC 1.8.1.4]
* lpdA (CIK05_13205): dihydrolipoyl dehydrogenase [K00382; EC 1.8.1.4]
* gcvH (CIK05_13450): glycine cleavage system protein H [K02437]
* CIK05_12780: glycine cleavage system protein H [K02437]
* CIK05_01950: glycine cleavage system protein H [K02437]

The pathway described above: One carbon pool by folate - Bdellovibrio sp. qaytius
KEGG pathway bdq00670
Class: Metabolism > Metabolism of cofactors and vitamins

Modules complete in this genome
* Tetrahydrofolate biosynthesis, GTP => THF (M00126)
* Methionine degradation (M00035)
* Cysteine biosynthesis, homocysteine + serine => cysteine (M00338)
* Glycine cleavage system (M00621)
